A KEGG organism pathway
Organism: Treponema brennaborense (Prokaryotes > Bacteria > Spirochaetota > Treponema)
Derived from the reference map by orthology, which does not show that the pathway is active here.
Only part of this genome's gene assignments is listed here.

## Reaction sequence 1 (genes listed for only part of it)
(1) D-Glucose 1-phosphate => UDP-glucose. Reaction R00289.
(2) UDP-glucose => Amylose. Reaction R00292.
(3) From the substrate of step 1: D-Glucose 1-phosphate => ADP-glucose. ATP + D-Glucose 1-phosphate <=> Diphosphate + ADP-glucose (R00948, EC 2.7.7.27). Catalysed by glucose-1-phosphate adenylyltransferase: Trebr_1760.
(4) ADP-glucose => Amylose. ADP-glucose + Amylose <=> ADP + Amylose (R02421, EC 2.4.1.21). Catalysed by starch synthase: Trebr_1511.
(5) Amylose <=> Starch (R02110, EC 2.4.1.18). Catalysed by 1,4-alpha-glucan branching enzyme: Trebr_1590.

## Reaction sequence 2
(1) Starch => D-Glucose 1-phosphate. Starch + Orthophosphate <=> Amylose + D-Glucose 1-phosphate (R02111, EC 2.4.1.1). Catalysed by 4-alpha-glucanotransferase: Trebr_0565.
(2) D-Glucose 1-phosphate <=> D-Glucose 6-phosphate (R08639, EC 5.4.2.2). Catalysed by phosphoglucomutase: Trebr_1592, Trebr_1942.

## Further reactions
- Starch => Maltodextrin. Starch + n H2O <=> (n+1) Maltodextrin (R11261, EC 3.2.1.68). Catalysed by isoamylase: Trebr_2200.
- D-Glucose 1-phosphate => CDP-glucose. CTP + D-Glucose 1-phosphate <=> Diphosphate + CDP-glucose (R00956, EC 2.7.7.33). Catalysed by glucose-1-phosphate cytidylyltransferase: Trebr_0808.
- D-Glucose => D-Glucose 6-phosphate. ATP + D-Glucose <=> ADP + D-Glucose 6-phosphate (R00299, EC 2.7.1.1, 2.7.1.2). Catalysed by hexokinase: Trebr_1135; glucokinase: Trebr_2545.
- D-Glucose 6-phosphate <=> D-Fructose 6-phosphate (R00771, EC 5.3.1.9). Catalysed by glucose-6-phosphate isomerase: Trebr_1819.
- Cellobiose => D-Glucose. Cellobiose + H2O <=> 2 D-Glucose (R00306, EC 3.2.1.21). Catalysed by beta-glucosidase: Trebr_2319.
- 6-Phospho-beta-D-glucosyl-(1,4)-D-glucose => D-Glucose 6-phosphate + D-Glucose. 6-Phospho-beta-D-glucosyl-(1,4)-D-glucose + H2O <=> D-Glucose + D-Glucose 6-phosphate (R00839, EC 3.2.1.86). Catalysed by 6-phospho-beta-glucosidase: Trebr_0241.
- Cellulose => Cellodextrin. Cellulose + H2O <=> Cellulose + Cellodextrin (R11307, EC 3.2.1.4). Catalysed by endoglucanase: Trebr_1919.
- Cellodextrin => Cellobiose + D-Glucose. Cellodextrin + (n-2) H2O <=> (n-2) D-Glucose + Cellobiose (R02887, EC 3.2.1.21). Catalysed by beta-glucosidase: Trebr_2319.
- Cellodextrin <=> Cellobiose (R11308, EC 3.2.1.4). Catalysed by endoglucanase: Trebr_1919.
- Maltose => D-Glucose + Amylose. Amylose + n D-Glucose <=> n Maltose (R05196, EC 2.4.1.25). Catalysed by 4-alpha-glucanotransferase: Trebr_0565.
- Dextrin => D-Glucose. Dextrin + H2O <=> D-Glucose + Dextrin (R01791, EC 3.2.1.10). Catalysed by oligo-1,6-glucosidase: Trebr_1841.
- Sucrose => D-Glucose + D-Fructose. Sucrose + H2O <=> D-Fructose + D-Glucose (R00801, EC 3.2.1.10). Catalysed by oligo-1,6-glucosidase: Trebr_1841.
- D-Fructose => D-Fructose 6-phosphate. ATP + D-Fructose <=> ADP + D-Fructose 6-phosphate (R00760, EC 2.7.1.1, 2.7.1.4). Catalysed by hexokinase: Trebr_1135; fructokinase: Trebr_0425.
- Isomaltose => D-Glucose. Isomaltose + H2O <=> alpha-D-Glucose + D-Glucose (R01718, EC 3.2.1.10). Catalysed by oligo-1,6-glucosidase: Trebr_1841.
- beta-D-Glucoside => D-Glucose. beta-D-Glucoside + H2O <=> D-Glucose + ROH (R03527, EC 3.2.1.21). Catalysed by beta-glucosidase: Trebr_2319.

Name of this pathway: Starch and sucrose metabolism - Treponema brennaborense
KEGG pathway tbe00500
Class: Metabolism > Carbohydrate metabolism

## Modules complete in this genome
- Glycogen degradation, glycogen => glucose-6P (M00855)
- Glycogen biosynthesis, glucose-1P => glycogen/starch (M00854)
